Phospholipid metabolism in Actinomadura soli

Class: Lipid metabolism. Proteins placed by automatic annotation (unreviewed entries).

Member: phosphate acyltransferase (EC 2.3.1.274). Genes: plsX (ETD83_21980, A0A5C4J8N3), plsX (ETD83_21335, A0A5C4JAP6)
  a fatty acyl-[ACP] + phosphate = an acyl phosphate + holo-[ACP] [RHEA:42292]
Other members. Genes: pgsA (ETD83_35385, A0A5C4J188), ETD83_11875 (A0A5C4JGJ4)
